Gut microbiome atlas model msp_1784: Selenocompound metabolism
Organism: Prevotella jejuni (metagenomic species pangenome msp_1784)
3 reactions.
The model file names no subsystems; reactions are grouped by the subsystem or pathway that their identifiers have in BiGG, VMH, KEGG or MetaCyc, so a group may be only a fragment of its pathway.

- H2O + Selenomethionine ⇌ NH3 + 2-Oxobutyrate + Methaneselenol in the cytosol. Selenomethionine methanethiol-lyase (deaminating) (EC 4.4.1.11), no gene assigned.
- H2O + Selenocystathionine → NH3 + Pyruvate + Selenohomocysteine in the cytosol. Selenocystathionine L-homocysteine-lyase (deaminating) (EC 4.4.1.8), no gene assigned.
- 3 NADPH + 3 H+ + Selenite → 3 H2O + 3 NADP + Selenide in the cytosol. Hydrogen selenide:NADP+ oxidoreductase (EC 1.8.1.-), no gene assigned.